Biotin biosynthesis in Pseudomassariella vexata

Class: Cofactor biosynthesis. Proteins placed by automatic annotation (unreviewed entries).

Other members. Genes: BCR38DRAFT_522006 (A0A1Y2EC21), BCR38DRAFT_482591 (A0A1Y2EC28)
